# Rhodopseudomonas palustris P1

Carbohydrate-active enzymes of this genome, by CAZy family (locus or protein name [GenBank protein]).
Taxonomy ID: 1076
Lineage: cellular organisms; Bacteria; Pseudomonadati; Pseudomonadota; Alphaproteobacteria; Hyphomicrobiales; Nitrobacteraceae; Rhodopseudomonas
Glycoside Hydrolases (GH) in 32 proteins; GlycosylTransferases (GT) in 41 proteins; Carbohydrate Esterases (CE) in 5 proteins; Carbohydrate-Binding Modules (CBM) in 5 proteins

GH1
  LRC39_08700 [XAT75028.1]
GH3
  LRC39_14350 (NagZ) [XAT71461.1]
GH4
  LRC39_01920 [XAT73746.1]
GH5
  LRC39_23215 [XAT73135.1]
GH13
  LRC39_24155 [XAT73309.1]
  LRC39_18710 (TreY) [XAT72279.1]
  LRC39_18685 [XAT72274.1]
  LRC39_24160 [XAT73310.1]
  LRC39_18690 (TreS) [XAT72275.1]
GH15
  LRC39_18675 [XAT72272.1]
GH17
  LRC39_13340 [XAT71265.1]
GH17+GT2
  LRC39_13330 [XAT71264.1]
GH19
  LRC39_09710 [XAT75215.1]
GH23
  LRC39_05790 [XAT74477.1]
  LRC39_17355 [XAT72022.1]
  LRC39_12365 [XAT71085.1]
  LRC39_16120 [XAT75815.1]
GH39
  LRC39_17095 [XAT71973.1]
GH50
  LRC39_12390 (fragment) [XAT71090.1]
GH77
  LRC39_18680 (MalQ) [XAT72273.1]
GH102
  LRC39_01555 [XAT73678.1]
GH103
  LRC39_06930 [XAT74698.1]
  LRC39_18490 [XAT72236.1]
  LRC39_04760 [XAT74285.1]
  LRC39_12820 [XAT71172.1]
  LRC39_22225 [XAT75850.1]
GH186
  LRC39_14485 [XAT71488.1]
GHnc
  LRC39_09190 [XAT75117.1]
GT2
  LRC39_06100 [XAT74536.1]
  LRC39_20725 [XAT72666.1]
  LRC39_20760 [XAT72673.1]
  LRC39_19410 [XAT72412.1]
  LRC39_20190 [XAT72563.1]
  LRC39_14490 (MdoH) [XAT71489.1]
  LRC39_13030 [XAT71210.1]
  LRC39_23770 [XAT73236.1]
  LRC39_20665 [XAT72655.1]
GT4
  LRC39_23225 [XAT75855.1]
  LRC39_13840 [XAT71363.1]
  LRC39_20270 [XAT72579.1]
  LRC39_20785 [XAT75842.1]
  LRC39_20185 [XAT72562.1]
  LRC39_17145 [XAT71983.1]
  LRC39_22390 (fragment) [XAT72985.1]
  LRC39_17100 [XAT71974.1]
  LRC39_12900 [XAT71185.1]
  LRC39_17115 [XAT71977.1]
GT5
  LRC39_01945 (GlgA) [XAT73751.1]
GT9
  LRC39_20380 (WaaC) [XAT72600.1]
  LRC39_20365 (WaaF) [XAT72597.1]
GT19
  LRC39_14650 (LpxB) [XAT71520.1]
GT20
  LRC39_23630 (OtsA) [XAT73210.1]
GT25
  LRC39_17140 (fragment) [XAT71982.1]
GT26
  LRC39_23210 [XAT73134.1]
GT28
  LRC39_18120 (MurG) [XAT72167.1]
GT30
  LRC39_06150 [XAT74546.1]
GT35
  LRC39_23980 [XAT73276.1]
GT41
  LRC39_20030 [XAT72531.1]
GT51
  LRC39_12525 [XAT71115.1]
  LRC39_13015 (PbpC) [XAT71207.1]
  LRC39_02955 [XAT73940.1]
  LRC39_02680 (MtgA) [XAT73890.1]
  LRC39_09405 [XAT75158.1]
GT119
  LRC39_18125 (FtsW) [XAT72168.1]
GT121
  LRC39_20180 [XAT72561.1]
GTnc
  LRC39_05520 [XAT74427.1]
  LRC39_17120 [XAT71978.1]
  LRC39_17600 (fragment) [XAT72068.1]
CE4
  LRC39_09370 [XAT75151.1]
  LRC39_16230 [XAT71808.1]
  LRC39_16225 [XAT71807.1]
  LRC39_15590 [XAT71693.1]
CE11
  LRC39_18075 (LpxC) [XAT75826.1]
CBM48+GH13
  LRC39_18705 (TreZ) [XAT72278.1]
  LRC39_18700 (GlgX) [XAT72277.1]
  LRC39_16960 (GlgX) [XAT71946.1]
  LRC39_18695 (GlgB) [XAT72276.1]
CBM50+CBM50
  LRC39_14280 [XAT71447.1]